Organism: Chenopodium quinoa. Proteins placed by automatic annotation (unreviewed entries).

Sub-pathway: chorismate from D-erythrose 4-phosphate and phosphoenolpyruvate
Step 1 of 7: 3-deoxy-7-phosphoheptulonate synthase (EC 2.5.1.54). Genes: LOC110681673 (A0A803LGQ8), AUR62018952 (A0A803LUQ8), LOC110706616 (A0A803MEA5)
  D-erythrose 4-phosphate + phosphoenolpyruvate + H2O = 7-phospho-2-dehydro-3-deoxy-D-arabino-heptonate + phosphate [RHEA:14717]
Step 5 of 7: shikimate kinase (EC 2.7.1.71). Genes: LOC110724051 (A0A803KW97), LOC110703579 (A0A803LMV1), AUR62044024 (A0A803ND36)
  shikimate + ATP = 3-phosphoshikimate + ADP + H(+) [RHEA:13121]
Step 6 of 7: 3-phosphoshikimate 1-carboxyvinyltransferase (EC 2.5.1.19). Genes: LOC110721443 (A0A803KYT6), AUR62013650 (A0A803LI53)
  3-phosphoshikimate + phosphoenolpyruvate = 5-O-(1-carboxyvinyl)-3-phosphoshikimate + phosphate [RHEA:21256]
Step 7 of 7: chorismate synthase (EC 4.2.3.5). Genes: AUR62037661 (A0A803MZ84), LOC110731968 (A0A803N622)
  5-O-(1-carboxyvinyl)-3-phosphoshikimate = chorismate + phosphate [RHEA:21020]

Not placed at a step:
Other members. Genes: AUR62000914 (A0A803KPF8)

Pathway: chorismate biosynthesis (metabolic intermediate biosynthesis) in Chenopodium quinoa.
